Siroheme biosynthesis in Agrobacterium tomkonis CFBP 6623

Class: Porphyrin-containing compound metabolism. Proteins placed by automatic annotation (unreviewed entries).

Sub-pathway: sirohydrochlorin from precorrin-2
Step 1 of 1: precorrin-2 dehydrogenase (EC 1.3.1.76). Genes: cysG (AGR3A_Cc260047, A0A1S7PHH9), cysG (AGR3A_Lc130288, A0A1S7RCN9)
  precorrin-2 + NAD(+) = sirohydrochlorin + NADH + 2 H(+) [RHEA:15613]

Not placed at a step:
Other members. Genes: cobA (AGR3A_Cc10094, A0A1S7NKL5)
